A KEGG organism pathway
Organism: Mycolicibacterium rufum (Prokaryotes > Bacteria > Actinomycetota > Mycolicibacterium)
Genes are placed on KEGG's reference pathway by orthology. The organism may not use every step.

[Reactions]
- L-Glutamate => gamma-L-Glutamyl-L-cysteine. ATP + L-Glutamate + L-Cysteine <=> ADP + Orthophosphate + gamma-L-Glutamyl-L-cysteine (R00894, EC 6.3.2.2). Catalysed by glutamate---cysteine ligase: egtA (MJO55_25035); glutamate---cysteine ligase / carboxylate-amine ligase: MJO55_02850, MJO55_22420.
- 5-Oxoproline => L-Glutamate. ATP + 5-Oxoproline + 2 H2O <=> ADP + Orthophosphate + L-Glutamate (R00251, EC 3.5.2.9). Catalysed by 5-oxoprolinase (ATP-hydrolysing) subunit A: MJO55_24235.
- Glutathione => Glutathione disulfide. Hydrogen peroxide + 2 Glutathione <=> Glutathione disulfide + 2 H2O (R00274, EC 1.11.1.9). Catalysed by glutathione peroxidase: MJO55_23395.
- Glutathione => Cys-Gly + L-Glutamate. Glutathione + H2O <=> Cys-Gly + L-Glutamate (R00494, EC 3.4.19.13). Catalysed by gamma-glutamyltranspeptidase / glutathione hydrolase: MJO55_04510, MJO55_12195.
- Cys-Gly => Glycine + L-Cysteine. Cys-Gly + H2O <=> L-Cysteine + Glycine (R00899, EC 3.4.11.1, 3.4.11.2). Catalysed by leucyl aminopeptidase: MJO55_16645; aminopeptidase N: pepN (MJO55_18290).
- Glutathione + L-Amino acid => (5-L-Glutamyl)-L-amino acid + Cys-Gly. Glutathione + L-Amino acid <=> Cys-Gly + (5-L-Glutamyl)-L-amino acid (R01262, EC 2.3.2.2). Catalysed by gamma-glutamyltranspeptidase / glutathione hydrolase: MJO55_04510, MJO55_12195.
- R-S-Glutathione => R-S-Cysteinylglycine + L-Glutamate. R-S-Glutathione + H2O <=> R-S-Cysteinylglycine + L-Glutamate (R03916, EC 2.3.2.2). Catalysed by gamma-glutamyltranspeptidase / glutathione hydrolase: MJO55_04510, MJO55_12195.
- R-S-Cysteinylglycine => S-Substituted L-cysteine + Glycine. R-S-Cysteinylglycine + H2O <=> S-Substituted L-cysteine + Glycine (R04951, EC 3.4.11.1, 3.4.11.2). Catalysed by leucyl aminopeptidase: MJO55_16645; aminopeptidase N: pepN.
- NADP+ => NADPH. Isocitrate + NADP+ <=> 2-Oxoglutarate + CO2 + NADPH + H+ (R00267, EC 1.1.1.42). Catalysed by isocitrate dehydrogenase: MJO55_13585.
- NADP+ => NADPH. 6-Phospho-D-gluconate + NADP+ <=> D-Ribulose 5-phosphate + CO2 + NADPH + H+ (R01528, EC 1.1.1.44). Catalysed by 6-phosphogluconate dehydrogenase: gnd (MJO55_00015), gndA (MJO55_14140).
- NADP+ => NADPH. beta-D-Glucose 6-phosphate + NADP+ <=> D-Glucono-1,5-lactone 6-phosphate + NADPH + H+ (R02736, EC 1.1.1.363, 1.1.1.49). Catalysed by glucose-6-phosphate 1-dehydrogenase: zwf (MJO55_02235), zwf (MJO55_12315).
- L-Ornithine => Putrescine. L-Ornithine <=> Putrescine + CO2 (R00670, EC 4.1.1.17). Catalysed by ornithine decarboxylase: MJO55_22195.

This pathway is Glutathione metabolism - Mycolicibacterium rufum.
KEGG pathway mrf00480
Class: Metabolism > Metabolism of other amino acids
